(R)-mevalonate biosynthesis in Daphnia pulex

Class: Metabolic intermediate biosynthesis. Proteins placed by automatic annotation (unreviewed entries).

Sub-pathway: (R)-mevalonate from acetyl-CoA
Step 2 of 3: hydroxymethylglutaryl-CoA synthase (EC 2.3.3.10). Genes: DAPPUDRAFT_304262 (E9HU39), DAPPUDRAFT_304264 (E9HU47)
  acetoacetyl-CoA + acetyl-CoA + H2O = (3S)-3-hydroxy-3-methylglutaryl-CoA + CoA + H(+) [RHEA:10188]
Step 3 of 3: hydroxymethylglutaryl-CoA reductase (NADPH) (EC 1.1.1.34). Genes: Hmgcr (DAPPUDRAFT_346929, E9GHR2)
  (R)-mevalonate + 2 NADP(+) + CoA = (3S)-3-hydroxy-3-methylglutaryl-CoA + 2 NADPH + 2 H(+) [RHEA:15989]
